Glyoxylate cycle in Roseinatronobacter monicus

Class: Carbohydrate metabolism. Proteins placed by automatic annotation (unreviewed entries).

Sub-pathway: (S)-malate from isocitrate
Step 2 of 2: malate synthase (EC 2.3.3.9). Genes: glcB (BD293_1334, A0A543KCB7)
  glyoxylate + acetyl-CoA + H2O = (S)-malate + CoA + H(+) [RHEA:18181]
